A KEGG organism pathway
Organism: Hoylesella buccalis (Prokaryotes > Bacteria > Bacteroidota > Hoylesella)
The steps and any description are KEGG's general ones. This genome's genes are matched to them by orthology.

[Genes]
htpG (LK429_12320): molecular chaperone HtpG [K04079]
LK429_02065: Hsp20/alpha crystallin family protein [K13993]

This pathway is Protein processing in endoplasmic reticulum - Hoylesella buccalis.
KEGG pathway pbuc04141
Class: Genetic Information Processing > Folding, sorting and degradation
